Organism: Homo sapiens
Evidence: text mining, prediction, high-throughput screens or automatic expansion of pathway diagrams; not curated as such by hand

Text-mined or predicted regulation:
NFYB (Nuclear transcription factor Y subunit beta) induces transcription of [this gene product] [GEREDB; PMID 10077971]
RUNX1 (Runt-related transcription factor 1) induces transcription of [this gene product] [ExTRI; PMID 23992526]
SP1 (Transcription factor Sp1) induces transcription of [this gene product] [ExTRI; PMID 11856466]
Transcription factors without a cited paper, each regulates transcription of [this gene product]: E2F6, ZNF274 [ReMap, DoRothEA confidence D]; EGR1, FOS, FOXA1, STAT1 [PAZAR, DoRothEA confidence D]

Intercellular roles and location: ecm, extracellular, intracellular, secreted, transmembrane

Target: ABO
Identifier: P16442
Protein name: Histo-blood group ABO system transferase